Organism: Dermatophilus congolensis NCTC13039, genome GCF_900187045.1 (Actinomycetota); 7 of 8 orthologous groups of one pathway present.

- Zwf, Glucose-6-phosphate dehydrogenase (COG0364; EC 1.1.1.49): CKV89_RS02575 (WP_084441182.1, 491 aa), CKV89_RS08625 (WP_028326323.1, 513 aa)
- Pgl, 6-phosphogluconolactonase (COG0363; EC 3.1.1.31): CKV89_RS01470 (WP_028327316.1, 261 aa)
- Gnd, 6-phosphogluconate dehydrogenase (COG0362; EC 1.1.1.44): CKV89_RS00100 (WP_084440892.1, 499 aa)
- Rpe, Ribulose-5-phosphate 3-epimerase (COG0036; EC 5.1.3.1): CKV89_RS06175 (WP_028327952.1, 219 aa)
- RpiB, Ribose 5-phosphate isomerase B (COG0698; EC 5.3.1.6): CKV89_RS06810 (WP_084441392.1, 154 aa)
- TktA, Transketolase (COG0021; EC 2.2.1.1): CKV89_RS08615 (WP_028326321.1, 714 aa)
- TalB, Transaldolase (COG0176; EC 2.2.1.2): CKV89_RS08620 (WP_028326322.1, 371 aa)
Not found in this genome: RpiA (COG0120)

Pathway or system: Pentose phosphate pathway.
